Organism: Porphyromonas gingivalis ATCC 33277. Proteins placed by automatic annotation (unreviewed entries).

Sub-pathway: UDP-alpha-D-glucuronate from UDP-alpha-D-glucose
Step 1 of 1: UDP-glucose 6-dehydrogenase (EC 1.1.1.22). Genes: PGN_1243 (B2RK67)
  UDP-alpha-D-glucose + 2 NAD(+) + H2O = UDP-alpha-D-glucuronate + 2 NADH + 3 H(+) [RHEA:23596]

Pathway: UDP-alpha-D-glucuronate biosynthesis (nucleotide-sugar biosynthesis) in Porphyromonas gingivalis ATCC 33277.
